Pathway: Quorum sensing - Streptococcus ilei I-P16
KEGG pathway sip02024
Organism: Streptococcus ilei I-P16 (Prokaryotes > Bacteria > Bacilli > Streptococcus)
Derived from the reference map by orthology, which does not show that the pathway is active here.
Class: Cellular Processes > Cellular community - prokaryotes

Quorum sensing (QS) is a regulatory system that allows bacteria to share information about cell density and adjust gene expression accordingly. All QS bacteria produce and release chemical signal molecules called autoinducers (AIs) that increase in concentration as a function of cell density. The most commonly studied AIs belong to one of the following three categories: acylated homoserine lactones, also referred to as AI-1, used by Gram-negative bacteria; peptide signals, used by Gram-positive bacteria; and AI-2, used by both Gram-negative and Gram-positive bacteria. QS can be divided into at least 4 steps: production of AIs by the bacterial cell; release of AIs, either actively or passively, into the surrounding environment; recognition of AIs by specific receptors; and leading to changes in gene regulation once they exceed a threshold concentration. The processes controlled by QS include virulence, competence, conjugation, antibiotic production, motility, sporulation, and biofilm formation.

[Interactions and regulation (reference wiring, genes placed by orthology)]
* N597_07805 [agrC] activates N597_07800 [agrA] by phosphorylation.
* N597_07800 [agrA] induces expression of N597_07800 [agrA] and N597_07805 [agrC].
* Oxygen activates N597_03125 [ciaH].
* N597_03125 [ciaH] activates N597_03120 [ciaR] by phosphorylation.
* N597_03120 [ciaR] represses expression of N597_09110 [comD] and N597_09105 [comE].
* N597_09110 [comD] activates N597_09105 [comE] by phosphorylation.
* N597_09105 [comE] induces expression of N597_09110 [comD] and N597_09105 [comE].
* N597_09105 [comE] indirectly activates N597_09215 [comX1_2].
* N597_00680 [comR] induces expression of N597_09215 [comX1_2].
* N597_01590 [luxS] is linked to R-THMF (relation type not given).
* N597_04765 [nisK] activates N597_04760 [nisR] by phosphorylation.
* N597_04760 [nisR] induces expression of N597_04765 [nisK] and N597_04760 [nisR].

[Genes]
* N597_01590: S-ribosylhomocysteinase [K07173; EC 4.4.1.21]
* N597_05835: anthranilate synthase subunit I [K01657; EC 4.1.3.27]
* N597_05830: anthranilate synthase subunit II [K01658; EC 4.1.3.27]
* N597_07245: phospho-2-dehydro-3-deoxyheptonate aldolase [K01626; EC 2.5.1.54]
* N597_06640: branched-chain amino acid ABC transporter substrate-binding protein [K01999]
* N597_06635: ABC transporter permease [K01997]
* N597_06630: branched-chain amino acid ABC transporter permease [K01998]
* N597_06625: branched-chain amino acid ABC transporter ATP-binding protein [K01995]
* N597_06620: amino acid ABC transporter ATPase [K01996]
* N597_04500: hypothetical protein [K20276]
* N597_07805: hypothetical protein [K07706; EC 2.7.13.3]
* N597_07800: accessory gene regulator A [K07707]
* N597_08965: peptide ABC transporter ATP-binding protein [K12292; EC 3.4.22.-]
* N597_08960: competence protein ComB [K12293]
* N597_09110: hypothetical protein [K12294; EC 2.7.13.3]
* N597_09105: LytR family transcriptional regulator [K12295]
* N597_03125: histidine kinase [K14982; EC 2.7.13.3]
* N597_03120: transcriptional regulator [K14983]
* N597_00645: peptide ABC transporter ATP-binding protein [K15580]
* N597_02200: peptide-binding protein [K15580]
* N597_01115: peptide-binding protein [K15580]
* N597_05800: peptide ABC transporter ATP-binding protein [K15580]
* N597_01120: peptide ABC transporter ATP-binding protein [K15580]
* N597_01125: peptide ABC transporter permease [K15581]
* N597_01130: peptide ABC transporter permease [K15582]
* N597_01135: peptide ABC transporter ATP-binding protein [K15583]
* N597_01140: peptide ABC transporter ATP-binding protein [K10823]
* N597_00680: transcriptional regulator [K20342]
* N597_09215: transcriptional regulator [K12296]
* N597_00800: MutR family transcriptional regulator [K20373]
* N597_02850: MutR family transcriptional regulator [K20373]
* N597_06995: transcriptional regulator [K20374]
* N597_04920: peptide ABC transporter substrate-binding protein [K02035]
* N597_04905: nickel ABC transporter [K02033]
* N597_04900: peptide ABC transporter permease [K02034]
* N597_04915: peptide ABC transporter ATPase [K02031]
* N597_04910: peptide ABC transporter ATPase [K02032]
* N597_02535: tagatose-bisphosphate aldolase [K01635; EC 4.1.2.40]
* N597_08195: membrane protein [K03217]
* N597_06885: membrane protein [K03217]
* secE (N597_08600): preprotein translocase subunit SecE [K03073]
* N597_06425: preprotein translocase subunit SecG [K03075]
* N597_08260: preprotein translocase subunit SecY [K03076]
* N597_09920: preprotein translocase subunit SecY [K03076]
* N597_00770: preprotein translocase subunit YajC [K03210]
* N597_07250: preprotein translocase subunit SecA [K03070; EC 7.4.2.8]
* N597_08240: preprotein translocase subunit SecA [K03070; EC 7.4.2.8]
* N597_06270: cell division protein FtsY [K03110]
* N597_04180: signal recognition particle protein Srp54 [K03106; EC 3.6.5.4]
* N597_04765: NisK protein [K20487; EC 2.7.13.3]
* N597_04760: chemotaxis protein CheY [K20488]
